CDP-diacylglycerol biosynthesis in Pan paniscus

Class: Phospholipid metabolism. Proteins placed by automatic annotation (unreviewed entries).

Sub-pathway: CDP-diacylglycerol from sn-glycerol 3-phosphate
Step 1 of 3: glycerol-3-phosphate 1-O-acyltransferase (EC 2.3.1.15). Genes: ENSPPAG00000038342.1 (A0A2R9BMB6)
  sn-glycerol 3-phosphate + an acyl-CoA = a 1-acyl-sn-glycero-3-phosphate + CoA [RHEA:15325]
  sn-glycerol 3-phosphate + hexadecanoyl-CoA = 1-hexadecanoyl-sn-glycero-3-phosphate + CoA [RHEA:35723]
  sn-glycerol 3-phosphate + (9Z)-octadecenoyl-CoA = 1-(9Z-octadecenoyl)-sn-glycero-3-phosphate + CoA [RHEA:37199]
  (9Z,12Z)-octadecadienoyl-CoA + sn-glycerol 3-phosphate = 1-(9Z,12Z)-octadecadienoyl-sn-glycero-3-phosphate + CoA [RHEA:37203]
  dodecanoyl-CoA + sn-glycerol 3-phosphate = 1-dodecanoyl-sn-glycerol 3-phosphate + CoA [RHEA:35727]
  sn-glycerol 3-phosphate + octadecanoyl-CoA = 1-octadecanoyl-sn-glycero-3-phosphate + CoA [RHEA:37195]
  1-acyl-sn-glycero-3-phospho-(1'-sn-glycerol) + an acyl-CoA = a 1,2-diacyl-sn-glycero-3-phospho-(1'-sn-glycerol) + CoA [RHEA:33203]
Step 3 of 3: phosphatidate cytidylyltransferase (EC 2.7.7.41). Genes: ENSPPAG00000037692.1 (A0A2R9BLU1)
  a 1,2-diacyl-sn-glycero-3-phosphate + CTP + H(+) = a CDP-1,2-diacyl-sn-glycerol + diphosphate [RHEA:16229]
Step 3 of 3: phosphatidate cytidylyltransferase (EC 2.7.7.41). Genes: ENSPPAG00000038066.1 (A0A2R9BU71)
  a 1,2-diacyl-sn-glycero-3-phosphate + CTP + H(+) = a CDP-1,2-diacyl-sn-glycerol + diphosphate [RHEA:16229]
  1-octadecanoyl-2-(5Z,8Z,11Z,14Z-eicosatetraenoyl)-sn-glycero-3-phosphate + CTP + H(+) = 1-octadecanoyl-2-(5Z,8Z,11Z,14Z-eicosatetraenoyl)-sn-glycero-3-cytidine-5'-diphosphate + diphosphate [RHEA:45648]
  1,2-di-(9Z,12Z-octadecadienoyl)-sn-glycero-3-phosphate + CTP + H(+) = 1,2-di-(9Z,12Z-octadecadienoyl)-sn-glycero-3-cytidine-5'-diphosphate + diphosphate [RHEA:45672]
  1-octadecanoyl-2-(9Z,12Z-octadecadienoyl)-sn-glycero-3-phosphate + CTP + H(+) = 1-octadecanoyl-2-(9Z,12Z-octadecadienoyl)-sn-glycero-3-cytidine-5'-diphosphate + diphosphate [RHEA:45660]
  1,2-di-(5Z,8Z,11Z,14Z)-eicosatetraenoyl-sn-glycero-3-phosphate + CTP + H(+) = 1,2-di-(5Z,8Z,11Z,14Z-eicosatetraenoyl)-sn-glycero-3-cytidine-5'-diphosphate + diphosphate [RHEA:45656]
  1-octadecanoyl-2-(4Z,7Z,10Z,13Z,16Z,19Z-docosahexaenoyl)-sn-glycero-3-phosphate + CTP + H(+) = 1-octadecanoyl-2-(4Z,7Z,10Z,13Z,16Z,19Z-docosahexaenoyl)-sn-glycero-3-cytidine-5'-diphosphate + diphosphate [RHEA:45668]
  1-hexadecanoyl-2-(5Z,8Z,11Z,14Z-eicosatetraenoyl)-sn-glycero-3-phosphate + CTP + H(+) = 1-hexadecanoyl-2-(5Z,8Z,11Z,14Z-eicosatetraenoyl)-sn-glycero-3-cytidine-5'-diphosphate + diphosphate [RHEA:45652]
  1,2-di-(9Z-octadecenoyl)-sn-glycero-3-phosphate + CTP + H(+) = 1,2-di-(9Z-octadecenoyl)-sn-glycero-3-cytidine-5'-diphosphate + diphosphate [RHEA:45676]
  1-octadecanoyl-2-(9Z-octadecenoyl)-sn-glycero-3-phosphate + CTP + H(+) = 1-octadecanoyl-2-(9Z-octadecenoyl)-sn-glycero-3-cytidine-5'-diphosphate + diphosphate [RHEA:45664]
Step 3 of 3: phosphatidate cytidylyltransferase (EC 2.7.7.41). Genes: ENSPPAG00000043704.1 (A0A2R9CJU8)
  a 1,2-diacyl-sn-glycero-3-phosphate + CTP + H(+) = a CDP-1,2-diacyl-sn-glycerol + diphosphate [RHEA:16229]
  1-octadecanoyl-2-(9Z,12Z-octadecadienoyl)-sn-glycero-3-phosphate + CTP + H(+) = 1-octadecanoyl-2-(9Z,12Z-octadecadienoyl)-sn-glycero-3-cytidine-5'-diphosphate + diphosphate [RHEA:45660]
  1-hexadecanoyl-2-(5Z,8Z,11Z,14Z-eicosatetraenoyl)-sn-glycero-3-phosphate + CTP + H(+) = 1-hexadecanoyl-2-(5Z,8Z,11Z,14Z-eicosatetraenoyl)-sn-glycero-3-cytidine-5'-diphosphate + diphosphate [RHEA:45652]
  1,2-di-(9Z-octadecenoyl)-sn-glycero-3-phosphate + CTP + H(+) = 1,2-di-(9Z-octadecenoyl)-sn-glycero-3-cytidine-5'-diphosphate + diphosphate [RHEA:45676]
  1-octadecanoyl-2-(9Z-octadecenoyl)-sn-glycero-3-phosphate + CTP + H(+) = 1-octadecanoyl-2-(9Z-octadecenoyl)-sn-glycero-3-cytidine-5'-diphosphate + diphosphate [RHEA:45664]
  1,2-di-(9Z,12Z-octadecadienoyl)-sn-glycero-3-phosphate + CTP + H(+) = 1,2-di-(9Z,12Z-octadecadienoyl)-sn-glycero-3-cytidine-5'-diphosphate + diphosphate [RHEA:45672]
  1-octadecanoyl-2-(4Z,7Z,10Z,13Z,16Z,19Z-docosahexaenoyl)-sn-glycero-3-phosphate + CTP + H(+) = 1-octadecanoyl-2-(4Z,7Z,10Z,13Z,16Z,19Z-docosahexaenoyl)-sn-glycero-3-cytidine-5'-diphosphate + diphosphate [RHEA:45668]
  1-octadecanoyl-2-(5Z,8Z,11Z,14Z-eicosatetraenoyl)-sn-glycero-3-phosphate + CTP + H(+) = 1-octadecanoyl-2-(5Z,8Z,11Z,14Z-eicosatetraenoyl)-sn-glycero-3-cytidine-5'-diphosphate + diphosphate [RHEA:45648]
  1,2-di-(5Z,8Z,11Z,14Z)-eicosatetraenoyl-sn-glycero-3-phosphate + CTP + H(+) = 1,2-di-(5Z,8Z,11Z,14Z-eicosatetraenoyl)-sn-glycero-3-cytidine-5'-diphosphate + diphosphate [RHEA:45656]
Step 3 of 3: phosphatidate cytidylyltransferase (EC 2.7.7.41). Genes: ENSPPAG00000043704.1 (A0A2R9CJV4)
  a 1,2-diacyl-sn-glycero-3-phosphate + CTP + H(+) = a CDP-1,2-diacyl-sn-glycerol + diphosphate [RHEA:16229]
  1-octadecanoyl-2-(9Z-octadecenoyl)-sn-glycero-3-phosphate + CTP + H(+) = 1-octadecanoyl-2-(9Z-octadecenoyl)-sn-glycero-3-cytidine-5'-diphosphate + diphosphate [RHEA:45664]
  1-hexadecanoyl-2-(5Z,8Z,11Z,14Z-eicosatetraenoyl)-sn-glycero-3-phosphate + CTP + H(+) = 1-hexadecanoyl-2-(5Z,8Z,11Z,14Z-eicosatetraenoyl)-sn-glycero-3-cytidine-5'-diphosphate + diphosphate [RHEA:45652]
  1,2-di-(5Z,8Z,11Z,14Z)-eicosatetraenoyl-sn-glycero-3-phosphate + CTP + H(+) = 1,2-di-(5Z,8Z,11Z,14Z-eicosatetraenoyl)-sn-glycero-3-cytidine-5'-diphosphate + diphosphate [RHEA:45656]
  1-octadecanoyl-2-(9Z,12Z-octadecadienoyl)-sn-glycero-3-phosphate + CTP + H(+) = 1-octadecanoyl-2-(9Z,12Z-octadecadienoyl)-sn-glycero-3-cytidine-5'-diphosphate + diphosphate [RHEA:45660]
  1-octadecanoyl-2-(5Z,8Z,11Z,14Z-eicosatetraenoyl)-sn-glycero-3-phosphate + CTP + H(+) = 1-octadecanoyl-2-(5Z,8Z,11Z,14Z-eicosatetraenoyl)-sn-glycero-3-cytidine-5'-diphosphate + diphosphate [RHEA:45648]
  1-octadecanoyl-2-(4Z,7Z,10Z,13Z,16Z,19Z-docosahexaenoyl)-sn-glycero-3-phosphate + CTP + H(+) = 1-octadecanoyl-2-(4Z,7Z,10Z,13Z,16Z,19Z-docosahexaenoyl)-sn-glycero-3-cytidine-5'-diphosphate + diphosphate [RHEA:45668]
  1,2-di-(9Z,12Z-octadecadienoyl)-sn-glycero-3-phosphate + CTP + H(+) = 1,2-di-(9Z,12Z-octadecadienoyl)-sn-glycero-3-cytidine-5'-diphosphate + diphosphate [RHEA:45672]
  1,2-di-(9Z-octadecenoyl)-sn-glycero-3-phosphate + CTP + H(+) = 1,2-di-(9Z-octadecenoyl)-sn-glycero-3-cytidine-5'-diphosphate + diphosphate [RHEA:45676]
Step 3 of 3: phosphatidate cytidylyltransferase (EC 2.7.7.41). Genes: ENSPPAG00000038066.1 (A0A2R9BKA1)
  a 1,2-diacyl-sn-glycero-3-phosphate + CTP + H(+) = a CDP-1,2-diacyl-sn-glycerol + diphosphate [RHEA:16229]
  1-octadecanoyl-2-(9Z-octadecenoyl)-sn-glycero-3-phosphate + CTP + H(+) = 1-octadecanoyl-2-(9Z-octadecenoyl)-sn-glycero-3-cytidine-5'-diphosphate + diphosphate [RHEA:45664]
  1,2-di-(9Z,12Z-octadecadienoyl)-sn-glycero-3-phosphate + CTP + H(+) = 1,2-di-(9Z,12Z-octadecadienoyl)-sn-glycero-3-cytidine-5'-diphosphate + diphosphate [RHEA:45672]
  1-octadecanoyl-2-(5Z,8Z,11Z,14Z-eicosatetraenoyl)-sn-glycero-3-phosphate + CTP + H(+) = 1-octadecanoyl-2-(5Z,8Z,11Z,14Z-eicosatetraenoyl)-sn-glycero-3-cytidine-5'-diphosphate + diphosphate [RHEA:45648]
  1-octadecanoyl-2-(9Z,12Z-octadecadienoyl)-sn-glycero-3-phosphate + CTP + H(+) = 1-octadecanoyl-2-(9Z,12Z-octadecadienoyl)-sn-glycero-3-cytidine-5'-diphosphate + diphosphate [RHEA:45660]
  1,2-di-(5Z,8Z,11Z,14Z)-eicosatetraenoyl-sn-glycero-3-phosphate + CTP + H(+) = 1,2-di-(5Z,8Z,11Z,14Z-eicosatetraenoyl)-sn-glycero-3-cytidine-5'-diphosphate + diphosphate [RHEA:45656]
  1-octadecanoyl-2-(4Z,7Z,10Z,13Z,16Z,19Z-docosahexaenoyl)-sn-glycero-3-phosphate + CTP + H(+) = 1-octadecanoyl-2-(4Z,7Z,10Z,13Z,16Z,19Z-docosahexaenoyl)-sn-glycero-3-cytidine-5'-diphosphate + diphosphate [RHEA:45668]
  1-hexadecanoyl-2-(5Z,8Z,11Z,14Z-eicosatetraenoyl)-sn-glycero-3-phosphate + CTP + H(+) = 1-hexadecanoyl-2-(5Z,8Z,11Z,14Z-eicosatetraenoyl)-sn-glycero-3-cytidine-5'-diphosphate + diphosphate [RHEA:45652]
  1,2-di-(9Z-octadecenoyl)-sn-glycero-3-phosphate + CTP + H(+) = 1,2-di-(9Z-octadecenoyl)-sn-glycero-3-cytidine-5'-diphosphate + diphosphate [RHEA:45676]
Step 3 of 3: phosphatidate cytidylyltransferase (EC 2.7.7.41). Genes: ENSPPAG00000038066.1 (A0A2R9BNV0)
  a 1,2-diacyl-sn-glycero-3-phosphate + CTP + H(+) = a CDP-1,2-diacyl-sn-glycerol + diphosphate [RHEA:16229]
  1,2-di-(9Z-octadecenoyl)-sn-glycero-3-phosphate + CTP + H(+) = 1,2-di-(9Z-octadecenoyl)-sn-glycero-3-cytidine-5'-diphosphate + diphosphate [RHEA:45676]
  1-octadecanoyl-2-(9Z-octadecenoyl)-sn-glycero-3-phosphate + CTP + H(+) = 1-octadecanoyl-2-(9Z-octadecenoyl)-sn-glycero-3-cytidine-5'-diphosphate + diphosphate [RHEA:45664]
  1-octadecanoyl-2-(5Z,8Z,11Z,14Z-eicosatetraenoyl)-sn-glycero-3-phosphate + CTP + H(+) = 1-octadecanoyl-2-(5Z,8Z,11Z,14Z-eicosatetraenoyl)-sn-glycero-3-cytidine-5'-diphosphate + diphosphate [RHEA:45648]
  1-octadecanoyl-2-(4Z,7Z,10Z,13Z,16Z,19Z-docosahexaenoyl)-sn-glycero-3-phosphate + CTP + H(+) = 1-octadecanoyl-2-(4Z,7Z,10Z,13Z,16Z,19Z-docosahexaenoyl)-sn-glycero-3-cytidine-5'-diphosphate + diphosphate [RHEA:45668]
  1,2-di-(5Z,8Z,11Z,14Z)-eicosatetraenoyl-sn-glycero-3-phosphate + CTP + H(+) = 1,2-di-(5Z,8Z,11Z,14Z-eicosatetraenoyl)-sn-glycero-3-cytidine-5'-diphosphate + diphosphate [RHEA:45656]
  1,2-di-(9Z,12Z-octadecadienoyl)-sn-glycero-3-phosphate + CTP + H(+) = 1,2-di-(9Z,12Z-octadecadienoyl)-sn-glycero-3-cytidine-5'-diphosphate + diphosphate [RHEA:45672]
  1-hexadecanoyl-2-(5Z,8Z,11Z,14Z-eicosatetraenoyl)-sn-glycero-3-phosphate + CTP + H(+) = 1-hexadecanoyl-2-(5Z,8Z,11Z,14Z-eicosatetraenoyl)-sn-glycero-3-cytidine-5'-diphosphate + diphosphate [RHEA:45652]
  1-octadecanoyl-2-(9Z,12Z-octadecadienoyl)-sn-glycero-3-phosphate + CTP + H(+) = 1-octadecanoyl-2-(9Z,12Z-octadecadienoyl)-sn-glycero-3-cytidine-5'-diphosphate + diphosphate [RHEA:45660]

Not placed at a step:
Other members. Genes: ENSPPAG00000037692.1 (A0A2R9BIA6)
